# Propanoate metabolism - Fructilactobacillus cliffordii
KEGG pathway fcli00640
Organism: Fructilactobacillus cliffordii (Prokaryotes > Bacteria > Bacilli > Fructilactobacillus)
Genes are placed on KEGG's reference pathway by orthology. The organism may not use every step.
Class: Metabolism > Carbohydrate metabolism

[Reactions]
Propanoyl phosphate <=> Propanoyl-CoA. Propanoyl-CoA + Orthophosphate <=> Propanoyl phosphate + CoA (R00921, EC 2.3.1.8). Catalysed by phosphate acetyltransferase: pta (M3M38_02420).
Propanoate <=> Propanoyl phosphate. ATP + Propanoate <=> ADP + Propanoyl phosphate (R01353, EC 2.7.2.1). Catalysed by acetate kinase: M3M38_01565.
Acetyl-CoA => Malonyl-CoA. ATP + Acetyl-CoA + HCO3- <=> ADP + Orthophosphate + Malonyl-CoA (R00742, EC 6.4.1.2). Catalysed by acetyl-CoA carboxylase, biotin carboxylase subunit: M3M38_03565; acetyl-CoA carboxylase carboxyl transferase subunit alpha: M3M38_03555; acetyl-CoA carboxylase carboxyl transferase subunit beta: M3M38_03560; acetyl-CoA carboxylase biotin carboxyl carrier protein: M3M38_03575.
2-Hydroxybutanoic acid <=> 2-Oxobutanoate. 2-Hydroxybutanoic acid + NAD+ <=> 2-Oxobutanoate + NADH + H+ (R01000, EC 1.1.1.27). Catalysed by L-lactate dehydrogenase: M3M38_02730, M3M38_06025.
Hydroxyacetone => Propane-1,2-diol. Propane-1,2-diol + NAD+ <=> Hydroxyacetone + NADH + H+ (R10717, EC 1.1.1.6). Catalysed by glycerol dehydrogenase: M3M38_05290.
(S)-Lactaldehyde <=> Methylglyoxal. (S)-Lactaldehyde + NAD+ <=> Methylglyoxal + NADH + H+ (R10715, EC 1.1.1.6). Catalysed by glycerol dehydrogenase: M3M38_05290.
